Lipoprotein biosynthesis (diacylglyceryl transfer) in Sulfuriferula multivorans

Class: Protein modification. Proteins placed by automatic annotation (unreviewed entries).

Member: phosphatidylglycerol--prolipoprotein diacylglyceryl transferase (EC 2.5.1.145). Genes: lgt (SFMTTN_3482, A0A401K147)
  L-cysteinyl-[prolipoprotein] + a 1,2-diacyl-sn-glycero-3-phospho-(1'-sn-glycerol) = an S-1,2-diacyl-sn-glyceryl-L-cysteinyl-[prolipoprotein] + sn-glycerol 1-phosphate + H(+) [RHEA:56712]
